Tryptophan biosynthesis

Organism: Oryza officinalis
Source: Plant Reactome R-OOF-1119494; GO: L-tryptophan biosynthetic process (GO:0000162)

Inferred computationally, by protein orthology, from the curated rice pathway; names of forms and residue numbers follow that pathway's proteins.

Part of: Amino acid biosynthesis

Steps in order:

Step 1: Anthranilate synthase
L-Gln + chorismate => L-Glu + PYR + anthranilate
Takes place in: chloroplast
Enzyme or catalyst: anthranilate synthase, anthranilate synthase activity (EC 4.1.3.27)
Where:
  L-Gln = L-glutamine zwitterion
  chorismate = chorismic acid
  L-Glu = L-glutamate(1-)
  PYR = pyruvate
  anthranilate = anthranilic acid
  anthranilate synthase = complex of anthranilate synthase alpha subunit, Homologues of anthranilate synthase beta-subunit 1 (Os04g0463500)
  anthranilate synthase alpha subunit = any of Homologues of anthranilate synthase alpha-subunit (Os03g0264400), OfLcomp14245_c0_seq1
  Homologues of anthranilate synthase alpha-subunit (Os03g0264400) = any of OfLcomp77650_c0_seq1, OfLcomp3578_c0_seq1
  Homologues of anthranilate synthase beta-subunit 1 (Os04g0463500) = any of OfLcomp6719_c0_seq1, OfLcomp6719_c0_seq2, OfLcomp3136_c0_seq1
Next: step 2

Step 2: Anthranilate phosphoribosyltransferase
PRPP + anthranilate => N-(5'-phosphoribosyl)-anthranilate + PPi
Takes place in: chloroplast
Enzyme or catalyst: anthranilate phosphoribosyltransferase, anthranilate phosphoribosyltransferase activity (EC 2.4.2.18)
Where:
  PRPP = 5-O-phosphono-alpha-D-ribofuranosyl diphosphate
  N-(5'-phosphoribosyl)-anthranilate = N-(5-phospho-beta-D-ribosyl)anthranilic acid
  anthranilate phosphoribosyltransferase = any of OfLcomp8508_c0_seq1, OfLcomp4247_c0_seq1
Next: step 3

Step 3: Phosphoribosylanthranilate isomerase
N-(5'-phosphoribosyl)-anthranilate => 1-(o-carboxyphenylamino)-1'-deoxyribulose-5'-phosphate
Takes place in: chloroplast
Enzyme or catalyst: OfLcomp12365_c0_seq1, phosphoribosylanthranilate isomerase activity (EC 5.3.1.24)
Where:
  1-(o-carboxyphenylamino)-1'-deoxyribulose-5'-phosphate = 1-(2-carboxyphenylamino)-1-deoxy-D-ribulose 5-phosphate
Next: step 4

Step 4: indole-3-glycerol-phosphate synthase
1-(o-carboxyphenylamino)-1'-deoxyribulose-5'-phosphate => CO2 + H2O + indole-3-glycerol-phosphate
Takes place in: chloroplast
Enzyme or catalyst: Homologues of indole-3-glycerol phosphate synthase (Os09g0255400), indole-3-glycerol-phosphate synthase activity (EC 4.1.1.48)
Where:
  indole-3-glycerol-phosphate = 1-C-(indol-3-yl)glycerol 3-phosphate
  Homologues of indole-3-glycerol phosphate synthase (Os09g0255400) = any of OfLcomp6158_c0_seq1, OfLcomp28883_c0_seq1, OfLcomp9713_c0_seq1
Next: step 5

Step 5: Indole-3-glycerol-phosphate lyase
indole-3-glycerol-phosphate => D-glyceraldehyde-3-phosphate + indole
Takes place in: chloroplast
Enzyme or catalyst: tryptophan synthase, indole-3-glycerol-phosphate lyase activity (EC 4.1.2.8)
Where:
  D-glyceraldehyde-3-phosphate = glyceraldehyde 3-phosphate
  indole = 1H-indole
  tryptophan synthase = complex of tryptophan synthase alpha-subunit (Os03g0797300), tryptophan synthase beta subunit
  tryptophan synthase alpha-subunit (Os03g0797300) = any of Homologues of Tryptophan synthase alpha-subunit (Os03g0797500), OfLcomp2560_c0_seq1
  Homologues of Tryptophan synthase alpha-subunit (Os03g0797500) = any of OfLcomp41543_c0_seq1, OfLcomp355399_c0_seq1, OfLcomp5746_c0_seq1, OfLcomp5746_c0_seq4, OfLcomp5746_c0_seq3, OfLcomp5746_c0_seq2
  tryptophan synthase beta subunit = any of OfLcomp2795_c0_seq1, Homologues of tryptophan synthase beta chain 2 (Os06g0632200)
  Homologues of tryptophan synthase beta chain 2 (Os06g0632200) = any of OfLcomp619557_c0_seq1, OfLcomp358_c1_seq1
Next: step 6

Step 6: Tryptophan synthase
L-Ser + indole => H2O + L-Trp
Takes place in: chloroplast
Enzyme or catalyst: tryptophan synthase, tryptophan synthase activity (EC 4.2.1.20)
Where:
  L-Ser = L-serine zwitterion
  L-Trp = L-tryptophan zwitterion

Members (22): OfLcomp12365_c0_seq1, OfLcomp14245_c0_seq1, OfLcomp2560_c0_seq1, OfLcomp2795_c0_seq1, OfLcomp28883_c0_seq1, OfLcomp3136_c0_seq1, OfLcomp355399_c0_seq1, OfLcomp3578_c0_seq1, OfLcomp358_c1_seq1, OfLcomp41543_c0_seq1, OfLcomp4247_c0_seq1, OfLcomp5746_c0_seq1, OfLcomp5746_c0_seq2, OfLcomp5746_c0_seq3, OfLcomp5746_c0_seq4, OfLcomp6158_c0_seq1, OfLcomp619557_c0_seq1, OfLcomp6719_c0_seq1, OfLcomp6719_c0_seq2, OfLcomp77650_c0_seq1, OfLcomp8508_c0_seq1, OfLcomp9713_c0_seq1